Organism: Paramuricea clavata. Proteins placed by automatic annotation (unreviewed entries).

Sub-pathway: UDP-alpha-D-glucuronate from UDP-alpha-D-glucose
Step 1 of 1: UDP-glucose 6-dehydrogenase (EC 1.1.1.22). Genes: PACLA_8A022881 (A0A7D9E5B9)
  UDP-alpha-D-glucose + 2 NAD(+) + H2O = UDP-alpha-D-glucuronate + 2 NADH + 3 H(+) [RHEA:23596]

Pathway: UDP-alpha-D-glucuronate biosynthesis (nucleotide-sugar biosynthesis) in Paramuricea clavata.
